EMBL GEMs Celeribacter neptunius DSM 26471: Glyoxylate and dicarboxylate metabolism
Organism: Celeribacter neptunius DSM 26471
3 reactions and 6 genes.
The model file names no subsystems; reactions are grouped by the subsystem or pathway that their identifiers have in BiGG, VMH, KEGG or MetaCyc, so a group may be only a fragment of its pathway.

reaction | equation | compartment | EC | gene rule | PMID
GLYCTO1: Glycolate oxidase | Glycolate + O2 -> Glyoxylate + Hydrogen peroxide | cytosol | 1.1.3.15 | WP_090060359.1 and WP_090060361.1 and WP_090060363.1 | -
GLXO1: Glyoxylate oxidase | Glyoxylate + H2O + NAD+ -> 2 H+ + NADH + Oxalate | cytosol | - | WP_090061656.1 or WP_090063224.1 | -
GLYO1: Glycine oxidase | Glycine + H2O + O2 -> Glyoxylate + Hydrogen peroxide + Ammonium | cytosol | 1.4.3.19, 1.4.3.3 | WP_090062920.1 | -

Genes: WP_090061656.1, WP_090063224.1, WP_090060359.1, WP_090060361.1, WP_090060363.1, WP_090062920.1